Oxidoreductases: acting on the CH-CH group of donors (EC 1.3) in the metabolic network rhea_SHIDS of Shigella dysenteriae serotype 1 (strain Sd197)

- UDP-N-acetylmuramate dehydrogenase: UDP-N-acetyl-alpha-D-muramate + NADP(+) <=> NADPH + H(+) + UDP-N-acetyl-3-O-(1-carboxyvinyl)-alpha-D-glucosamine [generic compartment 1]. Genes: SDY_3756. EC 1.3.1.98
- dihydroorotate dehydrogenase (quinone): (S)-dihydroorotate + a quinone <=> orotate + a quinol [generic compartment 1]. Genes: SDY_0918. EC 1.3.5.2
- crotonobetainyl-CoA reductase: oxidized [electron-transfer flavoprotein] + 4-(trimethylamino)butanoyl-CoA <=> reduced [electron-transfer flavoprotein] + crotonobetainyl-CoA [generic compartment 1]. Genes: SDY_0061. EC 1.3.8.13
- precorrin-2 dehydrogenase: NADH + 2 H(+) + sirohydrochlorin <=> NAD(+) + precorrin-2 [generic compartment 1]. Genes: SDY_3530. EC 1.3.1.76
- coproporphyrinogen oxidase: 2 CO2 + protoporphyrinogen IX + 2 H2O <=> 2 H(+) + O2 + coproporphyrinogen III [generic compartment 1]. Genes: SDY_2634. EC 1.3.3.3
